Ether lipid metabolism - Oncorhynchus masou masou (cherry salmon)
KEGG pathway omm00565
Organism: Oncorhynchus masou masou (cherry salmon) (Eukaryotes > Animals > Fishes > other Teleostei)
Derived from the reference map by orthology, which does not show that the pathway is active here.
Class: Metabolism > Lipid metabolism

Sulfoglycolipids biosynthesis, ceramide/1-alkyl-2-acylglycerol => sulfatide/seminolipid (module M00067, complete in this genome)
(1) N-Acylsphingosine => Galactosylceramide. UDP-alpha-D-galactose + N-Acylsphingosine <=> UDP + Galactosylceramide (R01500, EC 2.4.1.47). Catalysed by ceramide galactosyltransferase: 135507266, 135507267.
(2) Galactosylceramide => Sulfatide. 3'-Phosphoadenylyl sulfate + Galactosylceramide <=> Adenosine 3',5'-bisphosphate + Sulfatide (R04017, EC 2.8.2.11). Catalysed by galactosylceramide sulfotransferase: 135514360, 135547265, 135547927, 135554310, 135555231.
(3) New starting compound: 1-Alkyl-2-acylglycerol => Galactosyl-1-alkyl-2-acylglycerol. 1-Alkyl-2-acylglycerol + UDP-alpha-D-galactose <=> Galactosyl-1-alkyl-2-acylglycerol + UDP (R10804, EC 2.4.1.47). Catalysed by ceramide galactosyltransferase: 135507266, 135507267.
(4) Galactosyl-1-alkyl-2-acylglycerol => Seminolipid. 3'-Phosphoadenylyl sulfate + Galactosyl-1-alkyl-2-acylglycerol <=> Adenosine 3',5'-bisphosphate + Seminolipid (R10805, EC 2.8.2.11). Catalysed by galactosylceramide sulfotransferase: 135514360, 135547265, 135547927, 135554310, 135555231.

Further reactions
* 1-(1-Alkenyl)-sn-glycero-3-phosphocholine => sn-Glycero-3-phosphocholine. 1-(1-Alkenyl)-sn-glycero-3-phosphocholine + H2O <=> Aldehyde + sn-Glycero-3-phosphocholine (R02745, EC 3.3.2.2). Catalysed by alkenylglycerophosphocholine hydrolase: tmem86a (135509734), tmem86b (135532542).
* sn-Glycero-3-phosphoethanolamine => 1-(1-Alkenyl)-sn-glycero-3-phosphoethanolamine. 1-(1-Alkenyl)-sn-glycero-3-phosphoethanolamine + H2O <=> Aldehyde + sn-Glycero-3-phosphoethanolamine (R03415, EC 3.3.2.2). Catalysed by alkenylglycerophosphocholine hydrolase: tmem86a, tmem86b.
* 1-(1-Alkenyl)-sn-glycero-3-phosphoethanolamine => O-1-Alk-1-enyl-2-acyl-sn-glycero-3-phosphoethanolamine. Acyl-CoA + 1-(1-Alkenyl)-sn-glycero-3-phosphoethanolamine <=> CoA + O-1-Alk-1-enyl-2-acyl-sn-glycero-3-phosphoethanolamine (R04413, EC 2.3.1.121). Catalysed by lysophospholipid acyltransferase: 135510379, 135516150.
* O-1-Alk-1-enyl-2-acyl-sn-glycero-3-phosphoethanolamine => 1-(1-Alkenyl)-sn-glycero-3-phosphoethanolamine. O-1-Alk-1-enyl-2-acyl-sn-glycero-3-phosphoethanolamine + H2O <=> 1-(1-Alkenyl)-sn-glycero-3-phosphoethanolamine + Carboxylate (R07379, EC 3.1.1.4). Catalysed by secretory phospholipase A2: pla2g12b (135505244), 135507060, 135514198, 135523121, 135530854, 135538808, pla2g1b (135540069), 135540076, 135546439, pla2g3 (135547811), 135551281, 135553409, 135554091, 135554995; phospholipase B1, membrane-associated: si:dkey-177p2.18 (135505519), 135505786, 135557865; cytosolic phospholipase A2: 135510069, 135510475, 135510476, 135510967, 135512367, pla2g4ab (135513207), 135556150, 135558563; calcium-independent phospholipase A2: 135535999; HRAS-like suppressor 3: 135507531, 135525509, 135526615, 135526616, 135526617, 135537480, 135543770, 135545578.
* 1-(1-Alkenyl)-sn-glycero-3-phosphoethanolamine => 1-(1-Alkenyl)-sn-glycerol. 1-(1-Alkenyl)-sn-glycero-3-phosphoethanolamine + H2O <=> 1-(1-Alkenyl)-sn-glycerol + Ethanolamine phosphate (R07380, EC 3.1.4.-). Catalysed by ectonucleotide pyrophosphatase/phosphodiesterase family member 6: enpp6 (135545644).
* 1-(1-Alkenyl)-sn-glycero-3-phosphoethanolamine => 1-(1-Alkenyl)-sn-glycero-3-phosphate. 1-(1-Alkenyl)-sn-glycero-3-phosphoethanolamine + H2O <=> 1-(1-Alkenyl)-sn-glycero-3-phosphate + Ethanolamine (R07388, EC 3.1.4.39). Catalysed by ectonucleotide pyrophosphatase/phosphodiesterase family member 2: enpp2 (135521029), 135549938, enpp2l (135552188); lysophospholipase D: gdpd1 (135552504), 135555991, 135556100.
* O-1-Alk-1-enyl-2-acyl-sn-glycero-3-phosphoethanolamine <=> 1-Alkenyl-2-acylglycerol. O-1-Alk-1-enyl-2-acyl-sn-glycero-3-phosphoethanolamine + CMP <=> 1-Alkenyl-2-acylglycerol + CDP-ethanolamine (R07384, EC 2.7.8.1). Catalysed by ethanolaminephosphotransferase: selenoi (135506262); choline/ethanolamine phosphotransferase: 135504484, 135527396, 135541590.
* O-1-Alk-1-enyl-2-acyl-sn-glycero-3-phosphoethanolamine => 2-Acyl-1-(1-alkenyl)-sn-glycero-3-phosphate. O-1-Alk-1-enyl-2-acyl-sn-glycero-3-phosphoethanolamine + H2O <=> 2-Acyl-1-(1-alkenyl)-sn-glycero-3-phosphate + Ethanolamine (R07385, EC 3.1.4.4). Catalysed by phospholipase D1/2: 135522774, 135542694, 135543401, 135548512, 135550618; phospholipase D3/4: 135508267, 135525929, 135546143, 135552622.
* 1-Alkyl-2-acetyl-sn-glycerol => 2-Acetyl-1-alkyl-sn-glycero-3-phosphocholine. CDP-choline + 1-Alkyl-2-acetyl-sn-glycerol <=> CMP + 2-Acetyl-1-alkyl-sn-glycero-3-phosphocholine (R04321, EC 2.7.8.2). Catalysed by diacylglycerol cholinephosphotransferase: 135514954, 135515846; choline/ethanolamine phosphotransferase: 135504484, 135527396, 135541590.
* 2-Acetyl-1-alkyl-sn-glycero-3-phosphocholine => 1-Organyl-2-lyso-sn-glycero-3-phosphocholine. 2-Acetyl-1-alkyl-sn-glycero-3-phosphocholine + H2O <=> 1-Organyl-2-lyso-sn-glycero-3-phosphocholine + Acetate (R04452, EC 3.1.1.47). Catalysed by platelet-activating factor acetylhydrolase: 135505768, 135557847; platelet-activating factor acetylhydrolase IB subunit beta/gamma: pafah1b3 (135520547), 135521953, 135548465, 135550570.
* 1-Organyl-2-lyso-sn-glycero-3-phosphocholine => 2-Acetyl-1-alkyl-sn-glycero-3-phosphocholine. Acetyl-CoA + 1-Organyl-2-lyso-sn-glycero-3-phosphocholine <=> CoA + 2-Acetyl-1-alkyl-sn-glycero-3-phosphocholine (R03437, EC 2.3.1.67). Catalysed by lysophosphatidylcholine acyltransferase / lyso-PAF acetyltransferase: 135520999, 135549753, 135551233, lpcat1 (135552003), 135557093; lysophospholipid acyltransferase: 135510379, 135516150.
* 1-Organyl-2-lyso-sn-glycero-3-phosphocholine => 1-Radyl-2-acyl-sn-glycero-3-phosphocholine. Acyl-CoA + 1-Organyl-2-lyso-sn-glycero-3-phosphocholine <=> CoA + 1-Radyl-2-acyl-sn-glycero-3-phosphocholine (R03438, EC 2.3.1.23). Catalysed by lysophosphatidylcholine acyltransferase / lyso-PAF acetyltransferase: 135520999, 135549753, 135551233, lpcat1, 135557093.
* 1-Radyl-2-acyl-sn-glycero-3-phosphocholine => 1-Organyl-2-lyso-sn-glycero-3-phosphocholine. 1-Radyl-2-acyl-sn-glycero-3-phosphocholine + H2O <=> 1-Organyl-2-lyso-sn-glycero-3-phosphocholine + Carboxylate (R07387, EC 3.1.1.4). Catalysed by secretory phospholipase A2: pla2g12b, 135507060, 135514198, 135523121, 135530854, 135538808, pla2g1b, 135540076, 135546439, pla2g3, 135551281, 135553409, 135554091, 135554995; phospholipase B1, membrane-associated: si:dkey-177p2.18, 135505786, 135557865; cytosolic phospholipase A2: 135510069, 135510475, 135510476, 135510967, 135512367, pla2g4ab, 135556150, 135558563; calcium-independent phospholipase A2: 135535999; HRAS-like suppressor 3: 135507531, 135525509, 135526615, 135526616, 135526617, 135537480, 135543770, 135545578.
* 2-Acyl-1-alkyl-sn-glycero-3-phosphate => 1-Alkyl-2-acylglycerol. 2-Acyl-1-alkyl-sn-glycero-3-phosphate + H2O <=> 1-Alkyl-2-acylglycerol + Orthophosphate (R04162, EC 3.1.3.4). Catalysed by phospholipid phosphatase: 135512088, 135512804, 135512975, 135517643, 135536948, 135542675, 135543418, 135544529, 135548170, 135554493, 135555269, plpp3 (135556342), 135556503, 135558881.
* 1-Alkyl-2-acylglycerol => 1-Alkyl-2-acylglycerophosphoethanolamine. CDP-ethanolamine + 1-Alkyl-2-acylglycerol <=> CMP + 1-Alkyl-2-acylglycerophosphoethanolamine (R06364, EC 2.7.8.1). Catalysed by ethanolaminephosphotransferase: selenoi; choline/ethanolamine phosphotransferase: 135504484, 135527396, 135541590.
* 1-Alkyl-2-acylglycerophosphoethanolamine => O-1-Alk-1-enyl-2-acyl-sn-glycero-3-phosphoethanolamine. 1-Alkyl-2-acylglycerophosphoethanolamine + 2 Ferrocytochrome b5 + Oxygen + 2 H+ <=> O-1-Alk-1-enyl-2-acyl-sn-glycero-3-phosphoethanolamine + 2 Ferricytochrome b5 + 2 H2O (R04571, EC 1.14.19.77). Catalysed by plasmanylethanolamine desaturase: peds1a (135509423), 135528307.
* 1-Alkyl-2-acylglycerol => 1-Radyl-2-acyl-sn-glycero-3-phosphocholine. 1-Alkyl-2-acylglycerol + CDP-choline <=> 1-Radyl-2-acyl-sn-glycero-3-phosphocholine + CMP (R07389, EC 2.7.8.2). Catalysed by diacylglycerol cholinephosphotransferase: 135514954, 135515846; choline/ethanolamine phosphotransferase: 135504484, 135527396, 135541590.
* Acylglycerone phosphate => O-Alkylglycerone phosphate. Acylglycerone phosphate + Long-chain alcohol <=> O-Alkylglycerone phosphate + Long-chain acid anion (R04311, EC 2.5.1.26). Catalysed by alkyldihydroxyacetonephosphate synthase: 135519489, 135547690.

Modules complete in this genome
* Sulfoglycolipids biosynthesis, ceramide/1-alkyl-2-acylglycerol => sulfatide/seminolipid (M00067)
